One subsystem of Gut microbiome atlas model msp_0617, a genome-scale metabolic model of unclassified Sutterellaceae (metagenomic species pangenome msp_0617): 12 reactions.
The model file names no subsystems; reactions are grouped by the subsystem or pathway that their identifiers have in BiGG, VMH, KEGG or MetaCyc, so a group may be only a fragment of its pathway.

1. 1-Deoxy-D-xylulose-5-phosphate pyruvate-lyase (carboxylating), EC 2.2.1.7
   Pyruvate + H+ + Glyceraldehyde3-phosphate => CO2 + 1-deoxy-D-xylulose5-phosphate  (cytosol)

2. L-cysteine:[ThiI] sulfurtransferase, EC 2.8.1.7
   L-Cysteine + C15811 <=> L-Alanine + C15812  (cytosol)

3. Thiamin diphosphate phosphohydrolase, EC 3.6.1.15
   H2O + TPP => Phosphate + H+ + Thiamine phosphate  (cytosol)

4. ATP:thiamin-phosphate phosphotransferase, EC 2.7.4.16
   ATP + Thiamine phosphate <=> ADP + TPP  (cytosol)

5. ATP:thiamin pyrophosphotransferase, EC 2.7.4.15, 2.7.6.2
   ATP + TPP <=> ADP + Thiamin triphosphate  (cytosol)

6. thiamin phosphatase, extracellular, EC 3.1.3.-, 3.1.3.2
   H2O + Thiamine phosphate => Phosphate + H+ + Thiamin  (cytosol)

7. ATP:thiamin pyrophosphotransferase, EC 2.7.6.2
   ATP + Thiamin => AMP + TPP  (cytosol)

8. Thiamin hydrolase, EC 3.5.99.2
   H2O + Thiamin => H+ + Toxopyrimidine + 4-Methyl-5--2-hydroxyethyl-thiazole  (cytosol)

9. ATP:4-amino-5-hydroxymethyl-2-methylpyrimidine 5-phosphotransferase, EC 2.7.1.49
   ATP + Toxopyrimidine => ADP + 4-Amino-5-phosphomethyl-2-methylpyrimidine  (cytosol)

10. ATP:4-amino-2-methyl-5-phosphomethylpyrimidine phosphotransferase, EC 2.7.4.7
   ATP + 4-Amino-5-phosphomethyl-2-methylpyrimidine <=> ADP + 4-Amino-2-methyl-5-diphosphomethylpyrimidine  (cytosol)

11. 2-Methyl-4-amino-5-hydroxymethylpyrimidine-diphosphate:4-methyl-5-, EC 2.5.1.3
   H+ + 4-Methyl-5--2-phosphoethyl-thiazole + 4-Amino-2-methyl-5-diphosphomethylpyrimidine <=> PPi + Thiamine phosphate  (cytosol)

12. ATP:4-methyl-5-(2-hydroxyethyl)-thiazole 2-phosphotransferase, EC 2.7.1.50
   ATP + 4-Methyl-5--2-hydroxyethyl-thiazole => ADP + 4-Methyl-5--2-phosphoethyl-thiazole  (cytosol)

Subsystem: Thiamine metabolism